One subsystem of EMBL GEMs Paenibacillus terrigena DSM 21567, a genome-scale metabolic model of Paenibacillus terrigena DSM 21567: 115 reactions and 115 genes.
The model file names no subsystems; reactions are grouped by the subsystem or pathway that their identifiers have in BiGG, VMH, KEGG or MetaCyc, so a group may be only a fragment of its pathway.

- Apoprotein + Coenzyme A -> Acyl carrier protein + H+ + Adenosine 3',5'-bisphosphate in the cytosol. Acyl-carrier protein synthase (EC 2.7.8.7), encoded by WP_018754871.1 or WP_083927313.1.
- Chorismate + L-Glutamine -> 4-amino-4-deoxychorismate + L-Glutamate in the cytosol. 4-amino-4-deoxychorismate synthase (EC 2.6.1.85), encoded by WP_018759450.1 and WP_026264166.1.
- 4-amino-4-deoxychorismate -> 4-Aminobenzoate + H+ + Pyruvate in the cytosol. 4-aminobenzoate synthase (EC 4.1.3.38), encoded by WP_018757108.1 or WP_018759449.1.
- 4-Aminobenzoate + 6-hydroxymethyl-dihydropterin pyrophosphate -> Dihydropteroate + Diphosphate in the cytosol. Dihydropteroate synthase (EC 2.5.1.15), encoded by WP_018759448.1.
- ATP + Dihydropteroate + L-Glutamate -> ADP + 7,8-Dihydrofolate + H+ + Phosphate in the cytosol. Dihydrofolate synthase (EC 6.3.2.17), encoded by WP_018757021.1.
- 7,8-Dihydrofolate + H+ + Nicotinamide adenine dinucleotide phosphate - reduced <-> Nicotinamide adenine dinucleotide phosphate + 5,6,7,8-Tetrahydrofolate in the cytosol. Dihydrofolate reductase (EC 1.5.1.3), encoded by WP_018755500.1 or WP_018755651.1.
- Glyceraldehyde 3-phosphate + H+ + Pyruvate -> CO2 + 1-deoxy-D-xylulose 5-phosphate in the cytosol. 1-deoxy-D-xylulose 5-phosphate synthase (EC 2.2.1.7), encoded by WP_018755138.1.
- 1-deoxy-D-xylulose 5-phosphate + H+ + Nicotinamide adenine dinucleotide phosphate - reduced -> 2-C-methyl-D-erythritol 4-phosphate + Nicotinamide adenine dinucleotide phosphate in the cytosol. 1-deoxy-D-xylulose reductoisomerase (EC 1.1.1.267), encoded by WP_018757880.1.
- 2-C-methyl-D-erythritol 4-phosphate + CTP + H+ -> 4-(cytidine 5'-diphospho)-2-C-methyl-D-erythritol + Diphosphate in the cytosol. 2-C-methyl-D-erythritol 4-phosphate cytidylyltransferase (EC 2.7.7.60), encoded by WP_018759736.1.
- 4-(cytidine 5'-diphospho)-2-C-methyl-D-erythritol + ATP -> 2-phospho-4-(cytidine 5'-diphospho)-2-C-methyl-D-erythritol + ADP + H+ in the cytosol. 4-(cytidine 5'-diphospho)-2-C-methyl-D-erythritol kinase (EC 2.7.1.148), encoded by WP_018759489.1.
- 2-phospho-4-(cytidine 5'-diphospho)-2-C-methyl-D-erythritol -> 2-C-methyl-D-erythritol 2,4-cyclodiphosphate + CMP in the cytosol. 2-C-methyl-D-erythritol 2,4-cyclodiphosphate synthase (EC 4.6.1.12), encoded by WP_018759735.1.
- 2-C-methyl-D-erythritol 2,4-cyclodiphosphate + Nicotinamide adenine dinucleotide - reduced -> 1-hydroxy-2-methyl-2-(E)-butenyl 4-diphosphate + H2O + Nicotinamide adenine dinucleotide in the cytosol. 2C-methyl-D-erythritol 2,4 cyclodiphosphate dehydratase, encoded by WP_018756960.1 or WP_018757001.1.
- H+ + 1-hydroxy-2-methyl-2-(E)-butenyl 4-diphosphate + Nicotinamide adenine dinucleotide - reduced -> Dimethylallyl diphosphate + H2O + Nicotinamide adenine dinucleotide in the cytosol. 1-hydroxy-2-methyl-2-(E)-butenyl 4-diphosphate reductase (dmpp) (EC 1.17.1.2), encoded by WP_018755293.1 or WP_018756173.1.
- Dimethylallyl diphosphate + Isopentenyl diphosphate -> Geranyl diphosphate + Diphosphate in the cytosol. Dimethylallyltranstransferase (EC 2.5.1.1), encoded by WP_026264059.1 or WP_083927077.1 or WP_083927092.1.
- Geranyl diphosphate + Isopentenyl diphosphate -> Farnesyl diphosphate + Diphosphate in the cytosol. Geranyltranstransferase (EC 2.5.1.10), encoded by WP_026264059.1 or WP_083927092.1.
- Farnesyl diphosphate + H2O + Protoheme -> Heme O + Diphosphate in the cytosol. Heme O synthase (EC 2.5.1.-), encoded by WP_018755374.1 or WP_018758904.1.
- Farnesyl diphosphate + 5 Isopentenyl diphosphate -> All-trans-Octaprenyl diphosphate + 5 Diphosphate in the cytosol. Octaprenyl pyrophosphate synthase (EC 2.5.1.90), no gene assigned.
- 1,4-Dihydroxy-2-naphthoate + All-trans-Octaprenyl diphosphate -> 2-Demethylmenaquinone 8 + CO2 + H+ + Diphosphate in the cytosol. 1,4-dihydroxy-2-naphthoate octaprenyltransferase, encoded by WP_018754516.1.
- 2-Demethylmenaquinone 8 + S-Adenosyl-L-methionine -> S-Adenosyl-L-homocysteine + H+ + Menaquinone 8 in the cytosol. S-adenosylmethione:2-demethylmenaquinone methyltransferase, encoded by WP_018758533.1.
- 1,4-Dihydroxy-2-naphthoate + H+ + All-trans-Octaprenyl diphosphate -> 2-Demethylmenaquinol 8 + CO2 + Diphosphate in the cytosol. 1,4-dihydroxy-2-naphthoate octaprenyltransferase (EC 2.5.1.74), encoded by WP_018755722.1 or (WP_018755314.1 and WP_018755315.1).
- 2-Demethylmenaquinol 8 + S-Adenosyl-L-methionine -> S-Adenosyl-L-homocysteine + H+ + Menaquinol 8 in the cytosol. S-adenosylmethione:2-demthylmenaquinole methyltransferase (menaquinone 8) (EC 2.1.1.163), encoded by WP_018758533.1 or WP_083927058.1.
- 4-Hydroxybenzoate + All-trans-Octaprenyl diphosphate -> 3-Octaprenyl-4-hydroxybenzoate + Diphosphate in the cytosol. Hydroxybenzoate octaprenyltransferase (EC 2.5.1.39), no gene assigned.
- 3-Octaprenyl-4-hydroxybenzoate + H+ -> 2-Octaprenylphenol + CO2 in the cytosol. Octaprenyl-hydroxybenzoate decarboxylase (EC 4.1.1.98), encoded by WP_018755926.1.
- 2-Octaprenylphenol + 0.5 O2 -> 2-Octaprenyl-6-hydroxyphenol in the cytosol. 2-Octaprenylphenol hydroxylase, encoded by WP_018758214.1.
- Isopentenyl diphosphate <-> Dimethylallyl diphosphate in the cytosol. Isopentenyl-diphosphate D-isomerase (EC 5.3.3.2), encoded by WP_018755294.1.
- H+ + 1-hydroxy-2-methyl-2-(E)-butenyl 4-diphosphate + Nicotinamide adenine dinucleotide - reduced -> H2O + Isopentenyl diphosphate + Nicotinamide adenine dinucleotide in the cytosol. 1-hydroxy-2-methyl-2-(E)-butenyl 4-diphosphate reductase (ipdp) (EC 1.17.1.2), encoded by WP_018755293.1 or WP_018756173.1.
- ATP + L-Cysteine + 1-deoxy-D-xylulose 5-phosphate + L-Tyrosine -> 4-Methyl-5-(2-phosphoethyl)-thiazole + L-Alanine + AMP + CO2 + H+ + H2O + Diphosphate + 4-Hydroxy-benzyl alcohol in the cytosol. Thiazole phosphate synthesis, encoded by WP_018758366.1 or (WP_018756713.1 and WP_018758367.1).
- 2-Methyl-4-amino-5-hydroxymethylpyrimidine diphosphate + 4-Methyl-5-(2-phosphoethyl)-thiazole + H+ -> Diphosphate + Thiamin monophosphate in the cytosol. Thiamine-phosphate diphosphorylase (EC 2.5.1.3), encoded by WP_018755060.1.
- ATP + Thiamin monophosphate -> ADP + Thiamine diphosphate in the cytosol. Thiamine-phosphate kinase (EC 2.7.4.16), no gene assigned.
- H2O + Thiamine diphosphate -> H+ + Phosphate + Thiamin monophosphate in the cytosol. Thiamin pyrophosphatase (EC 3.6.1.15), encoded by WP_083927192.1.
- ATP + Dehydroglycine + 1-deoxy-D-xylulose 5-phosphate + H+ + IscS with bound sulfur + Nicotinamide adenine dinucleotide phosphate - reduced -> 4-Methyl-5-(2-phosphoethyl)-thiazole + AMP + CO2 + 2 H2O + IscS sulfur acceptor protein + Nicotinamide adenine dinucleotide phosphate + Diphosphate in the cytosol. Thiazole phosphate synthesis, encoded by WP_018757098.1 and WP_018758362.1 and WP_018758364.1 and WP_018758392.1.
- L-Cysteine + IscS sulfur acceptor protein -> L-Alanine + IscS with bound sulfur in the cytosol. ISC Cysteine desulfuration, encoded by WP_018757098.1.
- [2Fe-1S] desulfurated iron-sulfur cluster + IscS with bound sulfur + IscU scaffold protein -> 4 H+ + IscS sulfur acceptor protein + IscU with bound [2Fe-2S] cluster in the cytosol. ISC [2Fe-2S] regeneration, encoded by (WP_018756120.1 and WP_018757098.1) or (WP_018757098.1 and WP_018758885.1).
- Flavin adenine dinucleotide reduced + 2 Fe2+ + 2 IscS with bound sulfur + IscU with bound [2Fe-2S] cluster -> Flavin adenine dinucleotide oxidized + 6 H+ + 2 IscS sulfur acceptor protein + IscU with two bound [2Fe-2S] clusters in the cytosol. ISC [2Fe-2S] Synthesis II, encoded by WP_018757098.1 and WP_018758885.1.
- Flavin adenine dinucleotide reduced + 2 H+ + IscU with two bound [2Fe-2S] clusters -> Flavin adenine dinucleotide oxidized + IscU with bound [4Fe-4S] cluster in the cytosol. ISC [4Fe-4S] Reduction, encoded by WP_018756120.1 or (WP_018757098.1 and WP_018758885.1).
- 4 H+ + IscU with bound [4Fe-4S] cluster -> [4Fe-4S] iron-sulfur cluster + IscU scaffold protein in the cytosol. ISC [4Fe-4S] Transfer, encoded by (WP_018756120.1 and WP_018758881.1) or (WP_018757098.1 and WP_018758885.1).
- 2 [4Fe-4S] iron-sulfur cluster + 2 H+ + Hydrogen peroxide -> 2 [3Fe-4S] damaged iron-sulfur cluster + 2 Fe3+ + 2 H2O in the cytosol. Iron-sulfur cluster damage (peroxide, spontaneous), spontaneous (no gene).
- [3Fe-4S] damaged iron-sulfur cluster + Fe2+ -> [4Fe-4S] iron-sulfur cluster in the cytosol. Iron-sulfur cluster repair, encoded by WP_018754560.1.
- [4Fe-4S] iron-sulfur cluster + 2 S-Adenosyl-L-methionine + H+ + Nicotinamide adenine dinucleotide + Octanoate (protein bound) -> [2Fe-2S] iron-sulfur cluster + 2 5'-Deoxyadenosine + 2 Fe2+ + Lipoate (protein bound) + 2 L-Methionine + Nicotinamide adenine dinucleotide - reduced in the cytosol. Lipoate synthase, encoded by WP_026264112.1.
- [2Fe-2S] iron-sulfur cluster + S-Adenosyl-L-methionine + Dethiobiotin -> [2Fe-1S] desulfurated iron-sulfur cluster + Biotin + 5'-Deoxyadenosine + H+ + L-Methionine in the cytosol. Biotin synthase, no gene assigned.
- Dethiobiotin + 2 Sulfur <-> Biotin + Hydrogen sulfide in the cytosol. Biotin synthase (EC 2.8.1.6), no gene assigned.
- 5'-Deoxyadenosine + H2O -> 5'-deoxyribose + Adenine in the cytosol. 5'-deoxyadenosine nuclosidase, no gene assigned.
- Fe2+ + Protoporphyrin -> 2 H+ + Protoheme in the cytosol. Ferrochelatase (EC 4.99.1.1), encoded by WP_018755838.1.
- Fe2+ + Sirohydrochlorin -> 3 H+ + Siroheme in the cytosol. Sirohydrochlorin ferrochelatase (EC 4.99.1.4), encoded by WP_083927188.1.
- 4 H+ + IscU with bound [2Fe-2S] cluster -> [2Fe-2S] iron-sulfur cluster + IscU scaffold protein in the cytosol. ISC [2Fe-2S] Transfer, encoded by (WP_018756120.1 and WP_018758881.1) or (WP_018757098.1 and WP_018758885.1).
- IscS with bound sulfur + MoaD Protein with bound AMP + Nicotinamide adenine dinucleotide - reduced -> AMP + IscS sulfur acceptor protein + MoaD Protein with thiocarboxylate + Nicotinamide adenine dinucleotide in the cytosol. MoaD sulfuration (nadh, assumed), no gene assigned.
- Cyclic pyranopterin monophosphate + Cu2+ + 2 MoaD Protein with thiocarboxylate -> 5 H+ + 2 MoaD Protein with carboxylate + Molybdopterin in the cytosol. Molybdopterin synthase, no gene assigned.
- ATP + H+ + MoaD Protein with carboxylate -> MoaD Protein with bound AMP + Diphosphate in the cytosol. Molybdopterin synthase sulfurylase, encoded by WP_018757075.1 or WP_018758367.1.
- ATP + H+ + Molybdopterin -> Adenylated molybdopterin + Diphosphate in the cytosol. Molybdopterin adenylyltransferase (EC 2.7.7.75), encoded by WP_018757598.1.
- Molybdenum cofactor + Adenylated molybdopterin -> AMP + Bis-molybdenum cofactor + Cu2+ in the cytosol. Bis-molybdenum cofactor synthase, encoded by WP_018758385.1.
- Bis-molybdenum cofactor + GTP + H+ -> Bis-molybdopterin mono-guanine dinucleotide + Diphosphate in the cytosol. Bis-molybdopterin guanine dinucleotide synthase (single GDP), encoded by WP_083927246.1.
- Bis-molybdopterin mono-guanine dinucleotide + GTP + H+ -> Bis-molybdopterin guanine dinucleotide + Diphosphate in the cytosol. Bis-molybdopterin guanine dinucleotide synthase, encoded by WP_083927246.1.
- 2 H+ + Molybdate + Adenylated molybdopterin -> AMP + Cu2+ + H2O + Molybdenum cofactor in the cytosol. Molybdenum cofactor synthase, encoded by WP_018758385.1.
- ATP + L-Glutamate + TRNA (Glu) -> AMP + L-Glutamyl-tRNA(Glu) + Diphosphate in the cytosol. Glutamyl-tRNA synthetase (EC 6.1.1.24), encoded by WP_018759734.1.
- L-Glutamyl-tRNA(Glu) + H+ + Nicotinamide adenine dinucleotide phosphate - reduced -> L-Glutamate 1-semialdehyde + Nicotinamide adenine dinucleotide phosphate + TRNA (Glu) in the cytosol. Glutamyl-tRNA reductase (EC 1.2.1.70), encoded by WP_018757009.1.
- L-Glutamate 1-semialdehyde <-> 5-Amino-4-oxopentanoate in the cytosol. Glutamate-1-semialdehyde aminotransferase (EC 5.4.3.8), encoded by WP_018754919.1 or WP_018757796.1 or WP_026263927.1.
- 2 5-Amino-4-oxopentanoate -> H+ + 2 H2O + Porphobilinogen in the cytosol. Porphobilinogen synthase (EC 4.2.1.24), encoded by WP_018757014.1.
- H2O + 4 Porphobilinogen -> Hydroxymethylbilane + 4 Ammonium in the cytosol. Hydroxymethylbilane synthase (EC 4.3.1.8), encoded by WP_018757012.1.
- Hydroxymethylbilane -> H2O + Uroporphyrinogen III in the cytosol. Uroporphyrinogen-III synthase (EC 4.2.1.75), encoded by WP_040675073.1.
- 2 S-Adenosyl-L-methionine + Uroporphyrinogen III -> 2 S-Adenosyl-L-homocysteine + Dihydrosirohydrochlorin + H+ in the cytosol. Uroporphyrinogen methyltransferase (EC 2.1.1.107), encoded by WP_040675073.1.
- Dihydrosirohydrochlorin + Nicotinamide adenine dinucleotide -> H+ + Nicotinamide adenine dinucleotide - reduced + Sirohydrochlorin in the cytosol. Sirohydrochlorin dehydrogenase (NAD) (EC 1.3.1.76), encoded by WP_083927188.1.
- 4 H+ + Uroporphyrinogen III -> 4 CO2 + Coproporphyrinogen III in the cytosol. Uroporphyrinogen decarboxylase (uroporphyrinogen III) (EC 4.1.1.37), encoded by WP_018755839.1.
- Coproporphyrinogen III + 2 H+ + O2 -> 2 CO2 + 2 H2O + Protoporphyrinogen IX in the cytosol. Coproporphyrinogen oxidase (O2 required) (EC 1.3.3.3), encoded by WP_018756753.1 or WP_018756767.1.
- 1.5 O2 + Protoporphyrinogen IX -> 3 H2O + Protoporphyrin in the cytosol. Protoporphyrinogen oxidase (aerobic) (EC 1.3.3.4), encoded by WP_018754675.1 or WP_018755837.1.
- L-Aspartate + H+ -> Beta-Alanine + CO2 in the cytosol. Aspartate 1-decarboxylase (EC 4.1.1.15), encoded by WP_018755354.1.
- Beta-Alanine + ATP + (R)-Pantoate -> AMP + H+ + (R)-Pantothenate + Diphosphate in the cytosol. Pantothenate synthase (EC 6.3.2.1), encoded by WP_018755353.1.
- ATP + (R)-Pantothenate -> D-4'-Phosphopantothenate + ADP + H+ in the cytosol. Pantothenate kinase (EC 2.7.1.33), encoded by WP_018755832.1 or WP_018759455.1.
- L-Aspartate + Ubiquinone-8 -> H+ + Iminoaspartate + Ubiquinol-8 in the cytosol. L-aspartate oxidase, no gene assigned.
- Dihydroxyacetone phosphate + Iminoaspartate -> 2 H2O + Phosphate + Quinolinate in the cytosol. Quinolinate synthase (EC 2.5.1.72), encoded by WP_018759464.1.
- 2 H+ + 5-Phospho-alpha-D-ribose 1-diphosphate + Quinolinate -> CO2 + Nicotinate D-ribonucleotide + Diphosphate in the cytosol. Nicotinate-nucleotide diphosphorylase (carboxylating) (EC 2.4.2.19), encoded by WP_018759456.1.
- ATP + Cobinamide + H+ <-> Adenosyl cobinamide + Inorganic triphosphate in the cytosol. Cobinamide adenyltransferase (EC 2.5.1.17), encoded by WP_040675389.1.
- ATP + Cob(I)alamin + H+ <-> Adenosylcobalamin + Inorganic triphosphate in the cytosol. Cob(I)alamin adenosyltransferase (EC 2.5.1.17), encoded by WP_040675389.1.
- ATP + Cobinamide + H2O -> Adenosyl cobinamide + Phosphate + Diphosphate in the cytosol. Cobinamide adenyltransferase, encoded by WP_040675389.1.
- ATP + Cob(I)alamin + H2O -> Adenosylcobalamin + Phosphate + Diphosphate in the cytosol. Cob(I)alamin adenosyltransferase (EC 2.5.1.17), encoded by WP_040675389.1.
- GTP + H2O -> Cyclic pyranopterin monophosphate + Diphosphate in the cytosol. Cyclic pyranopterin monophosphate synthase (EC 4.1.99.18), no gene assigned.
- D-Ribulose 5-phosphate -> 3,4-dihydroxy-2-butanone 4-phosphate + Formate + H+ in the cytosol. 3,4-Dihydroxy-2-butanone-4-phosphate synthase (EC 4.1.99.12), encoded by WP_018754448.1 or WP_018755263.1.
- 4-(1-D-Ribitylamino)-5-aminouracil + 3,4-dihydroxy-2-butanone 4-phosphate -> 6,7-Dimethyl-8-(1-D-ribityl)lumazine + 2 H2O + Phosphate in the cytosol. Riboflavin synthase (EC 2.5.1.78), encoded by WP_018755264.1 or (WP_018755262.1 and WP_018755264.1).
- 2 6,7-Dimethyl-8-(1-D-ribityl)lumazine -> 4-(1-D-Ribitylamino)-5-aminouracil + Riboflavin in the cytosol. Riboflavin synthase (EC 2.5.1.9), encoded by WP_018755264.1 or (WP_018755262.1 and WP_018755264.1).
- H+ + Nicotinamide adenine dinucleotide phosphate - reduced + Riboflavin -> Nicotinamide adenine dinucleotide phosphate + Reduced riboflavin in the cytosol. Flavin reductase (EC 1.5.1.41), encoded by WP_018757415.1.
- ATP + Riboflavin -> ADP + FMN + H+ in the cytosol. Riboflavin kinase (EC 2.7.1.26), encoded by WP_018757892.1.
- ATP + FMN + H+ -> Flavin adenine dinucleotide oxidized + Diphosphate in the cytosol. FMN adenylyltransferase (EC 2.7.7.2), encoded by WP_018757892.1.
- FMN + H+ + Nicotinamide adenine dinucleotide - reduced -> Reduced FMN + Nicotinamide adenine dinucleotide in the cytosol. FMN reductase (EC 1.5.1.42), encoded by WP_018754781.1 or WP_018755923.1 or WP_018757681.1.
- FMN + H+ + Nicotinamide adenine dinucleotide phosphate - reduced -> Reduced FMN + Nicotinamide adenine dinucleotide phosphate in the cytosol. FMN reductase (EC 1.5.1.39), encoded by WP_018755923.1 or WP_018757681.1.
- GTP + H2O -> 2-Amino-4-hydroxy-6-(erythro-1,2,3-trihydroxypropyl)dihydropteridine triphosphate + Formate + H+ in the cytosol. GTP cyclohydrolase I (EC 3.5.4.16), encoded by WP_018757177.1 or WP_026263705.1.
- 2-Amino-4-hydroxy-6-(erythro-1,2,3-trihydroxypropyl)dihydropteridine triphosphate + H2O -> Dihydroneopterin monophosphate + H+ + Diphosphate in the cytosol. Dihydroneopterin triphosphate pyrophosphatase (EC 3.6.1.67), encoded by WP_018755254.1 or WP_018756286.1 or WP_018759395.1 or WP_026264030.1.
- Dihydroneopterin monophosphate + H2O -> Dihydroneopterin + Phosphate in the cytosol. Dihydroneopterin monophosphate dephosphorylase (EC 3.6.1.-), encoded by WP_018755254.1 or WP_018756286.1 or WP_018758083.1.
- Dihydroneopterin <-> 6-hydroxymethyl dihydropterin + Glycolaldehyde in the cytosol. Dihydroneopterin aldolase reversible (EC 4.1.2.25), encoded by WP_018759874.1.
- 6-hydroxymethyl dihydropterin + ATP -> 6-hydroxymethyl-dihydropterin pyrophosphate + AMP + H+ in the cytosol. 6-hydroxymethyl-dihydropterin pyrophosphokinase (EC 2.7.6.3), no gene assigned.
- GTP + 3 H2O -> 2,5-Diamino-6-(ribosylamino)-4-(3H)-pyrimidinone 5'-phosphate + Formate + 2 H+ + Diphosphate in the cytosol. GTP cyclohydrolase II (25drapp) (EC 3.5.4.25), encoded by WP_018754448.1.
- 2,5-Diamino-6-(ribosylamino)-4-(3H)-pyrimidinone 5'-phosphate + H+ + H2O -> 5-Amino-6-(5'-phosphoribosylamino)uracil + Ammonium in the cytosol. Diaminohydroxyphosphoribosylaminopryrimidine deaminase (25drapp) (EC 3.5.4.26), encoded by WP_018755261.1.
- 5-Amino-6-(5'-phosphoribosylamino)uracil + H+ + Nicotinamide adenine dinucleotide phosphate - reduced -> 5-Amino-6-(5'-phosphoribitylamino)uracil + Nicotinamide adenine dinucleotide phosphate in the cytosol. 5-amino-6-(5-phosphoribosylamino)uracil reductase (EC 1.1.1.193), encoded by WP_018755261.1.
- 5-Amino-6-(5'-phosphoribitylamino)uracil + H2O -> 4-(1-D-Ribitylamino)-5-aminouracil + Phosphate in the cytosol. Pyrimidine phosphatase (EC 3.1.3.-), no gene assigned.
- ATP + GTP -> AMP + Guanosine 3'-diphosphate 5'-triphosphate + H+ in the cytosol. GTP diphosphokinase (EC 2.7.6.5), encoded by WP_018755788.1 or WP_018757070.1.
- Guanosine 3'-diphosphate 5'-triphosphate + H2O -> GTP + Diphosphate in the cytosol. Guanosine 3'-diphosphate 5'-triphosphate 3'-diphosphatase (EC 3.1.7.2), no gene assigned.
- 4-Amino-5-hydroxymethyl-2-methylpyrimidine + ATP -> 4-Amino-2-methyl-5-phosphomethylpyrimidine + ADP + H+ in the cytosol. Hydroxymethylpyrimidine kinase (ATP) (EC 2.7.1.49), encoded by WP_018755059.1 or WP_026263851.1.
- 4-Amino-2-methyl-5-phosphomethylpyrimidine + ATP -> 2-Methyl-4-amino-5-hydroxymethylpyrimidine diphosphate + ADP in the cytosol. Phosphomethylpyrimidine kinase (EC 2.7.4.7), encoded by WP_018755059.1 or WP_026263851.1.
- 2-Methyl-4-amino-5-hydroxymethylpyrimidine diphosphate + H2O -> 4-Amino-2-methyl-5-phosphomethylpyrimidine + H+ + Phosphate in the cytosol. 2-Methyl-4-amino-5-hydroxymethylpyrimidine diphosphatase, encoded by WP_018756385.1 or WP_083927192.1.
- H+ + Octanoyl-ACP (n-C8:0ACP) -> Acyl carrier protein + Octanoate (protein bound) in the cytosol. Lipoyl(octanoyl) transferase, encoded by WP_018755230.1.
- 3-Methyl-2-oxobutanoate + H2O + 5,10-Methylenetetrahydrofolate -> 2-Dehydropantoate + 5,6,7,8-Tetrahydrofolate in the cytosol. 3-methyl-2-oxobutanoate hydroxymethyltransferase (EC 2.1.2.11), encoded by WP_026263753.1.
- 2-Dehydropantoate + H+ + Nicotinamide adenine dinucleotide phosphate - reduced -> Nicotinamide adenine dinucleotide phosphate + (R)-Pantoate in the cytosol. 2-dehydropantoate 2-reductase (EC 1.1.1.169), encoded by WP_018756260.1 or WP_018756698.1.
- H2O + Nicotinamide adenine dinucleotide -> AMP + 2 H+ + NMN in the cytosol. NAD diphosphatase (EC 3.6.1.9), encoded by WP_018759395.1 or WP_051106916.1.
- ATP + H+ + NMN -> Nicotinamide adenine dinucleotide + Diphosphate in the cytosol. Nicotinamide-nucleotide adenylyltransferase (EC 2.7.7.18), encoded by WP_026263902.1.
- ATP + Nicotinamide adenine dinucleotide -> ADP + H+ + Nicotinamide adenine dinucleotide phosphate in the cytosol. NAD kinase (EC 2.7.1.23), encoded by WP_018758924.1.
- ATP + Deamino-NAD+ + Ammonium -> AMP + H+ + Nicotinamide adenine dinucleotide + Diphosphate in the cytosol. NAD synthase (nh3) (EC 6.3.1.5), encoded by WP_018754866.1.
- H2O + Nicotinamide -> Nicotinate + Ammonium in the cytosol. Nicotinamidase (EC 3.5.1.19), encoded by WP_018755448.1 or WP_018757936.1 or WP_018758075.1 or WP_018758153.1.
- ATP + H+ + Octanoate (n-C8:0) -> AMP + Octanoate (protein bound) + Diphosphate in the cytosol. Octanoate non-lipoylated apo domain ligase, encoded by WP_018756383.1.
- N-((R)-4-Phosphopantothenoyl)-L-cysteine + H+ -> CO2 + Pantetheine 4'-phosphate in the cytosol. Phosphopantothenoylcysteine decarboxylase (EC 4.1.1.36), encoded by WP_018756545.1.
- ATP + H+ + Pantetheine 4'-phosphate -> Dephospho-CoA + Diphosphate in the cytosol. Pantetheine-phosphate adenylyltransferase (EC 2.7.7.3), encoded by WP_018757759.1.
- ATP + Dephospho-CoA -> ADP + Coenzyme A + H+ in the cytosol. Dephospho-CoA kinase (EC 2.7.1.24), encoded by WP_018756037.1.
- ATP + N Ribosylnicotinamide C11H15N2O5 -> ADP + H+ + NMN in the cytosol. Ribosylnicotinamide kinase (EC 2.7.1.22), encoded by WP_018759405.1.
- S-Adenosyl-L-methionine + Nicotinamide adenine dinucleotide phosphate - reduced + L-Tyrosine -> P-Cresol + 5'-Deoxyadenosine + Dehydroglycine + H+ + L-Methionine + Nicotinamide adenine dinucleotide phosphate in the cytosol. Tyrosine lyase (EC 4.1.99.19), encoded by WP_018758366.1.
- H2O + Pyridoxine 5'-phosphate -> Phosphate + Pyridoxine in the cytosol. Pyridoxine 5-phosphate phosphatase (EC 3.1.3.74), encoded by WP_018758897.1.
- ATP + Pyridoxine -> ADP + H+ + Pyridoxine 5'-phosphate in the cytosol. Pyridoxine kinase (EC 2.7.1.35), no gene assigned.
- ATP + Pyridoxal -> ADP + H+ + Pyridoxal 5'-phosphate in the cytosol. Pyridoxal kinase (EC 2.7.1.35), no gene assigned.
- H2O + Pyridoxal 5'-phosphate -> Phosphate + Pyridoxal in the cytosol. Pyridoxal 5-phosphate phosphatase (EC 3.1.3.74), encoded by WP_018754428.1 or WP_018756385.1 or WP_018758897.1.

Genes: WP_018756385.1, WP_083927192.1, WP_018754871.1, WP_083927313.1, WP_018757108.1, WP_018759449.1, WP_018759450.1, WP_026264166.1, WP_018758533.1, WP_083927058.1, WP_018755261.1, WP_018755354.1, WP_018758385.1, WP_083927246.1, WP_040675389.1, WP_018759489.1, WP_018756753.1, WP_018756767.1, WP_018754448.1, WP_018755263.1, WP_018755500.1, WP_018755651.1, WP_018757021.1, WP_018754516.1, WP_018755722.1, WP_018755314.1, WP_018755315.1, WP_018759874.1, WP_018759448.1, WP_026264059.1, WP_083927077.1, WP_083927092.1, WP_018755293.1, WP_018756173.1, WP_018755254.1, WP_018756286.1, WP_018758083.1, WP_018759395.1, WP_026264030.1, WP_018756037.1, WP_018756260.1, WP_018756698.1, WP_018757880.1, WP_018755138.1, WP_018755838.1, WP_018754560.1, WP_018757415.1, WP_018757892.1, WP_018754781.1, WP_018755923.1, WP_018757681.1, WP_018754919.1, WP_018757796.1, WP_026263927.1, WP_018757009.1, WP_018759734.1, WP_018757177.1, WP_026263705.1, WP_018755788.1, WP_018757070.1, WP_018755374.1, WP_018758904.1, WP_018757012.1, WP_018755059.1, WP_026263851.1, WP_018756120.1, WP_018757098.1, WP_018758885.1, WP_018758881.1, WP_018755294.1, WP_018755230.1, WP_026264112.1, WP_018756960.1, WP_018757001.1, WP_018759735.1, WP_018759736.1, WP_026263753.1, WP_018757598.1, WP_018757075.1, WP_018758367.1, WP_051106916.1, WP_018758924.1, WP_018754866.1, WP_026263902.1, WP_018755448.1, WP_018757936.1, WP_018758075.1, WP_018758153.1, WP_018759456.1, WP_018756383.1, WP_018755926.1, WP_018758214.1, WP_018755353.1, WP_018758897.1, WP_018755832.1, WP_018759455.1, WP_018757014.1, WP_018756545.1, WP_018754675.1, WP_018755837.1, WP_018757759.1, WP_018754428.1, WP_018759464.1, WP_018755264.1, WP_018755262.1, WP_018759405.1, WP_083927188.1, WP_018758366.1, WP_018756713.1, WP_018758362.1, WP_018758364.1, WP_018758392.1, WP_018755060.1, WP_040675073.1, WP_018755839.1

Subsystem: Cofactor and Prosthetic Group Biosynthesis